AGORA2 Klebsiella oxytoca JKo3: Exchange/demand reaction
Organism: Klebsiella oxytoca JKo3
194 reactions and 105 genes.
Reactions are grouped by the subsystem they have in other AGORA2 strains.

reaction | equation | compartment | EC | gene rule | PMID
Demand for ATP, Cytosolic | ATP + Water -> ADP + proton + hydrogenphosphate | cytoplasm | - | - | -
DNA replication | -> DNA replication | cytoplasm | - | Klebsiella_oxytoca_JKo3__.RAST.CDS.4293 and unknown gene and (Klebsiella_oxytoca_JKo3__.RAST.CDS.169 or Klebsiella_oxytoca_JKo3__.RAST.CDS.5978) and (Klebsiella_oxytoca_JKo3__.RAST.CDS.5049 or Klebsiella_oxytoca_JKo3__.RAST.CDS.6147) and Klebsiella_oxytoca_JKo3__.RAST.CDS.1323 and (Klebsiella_oxytoca_JKo3__.RAST.CDS.6253 or Klebsiella_oxytoca_JKo3__.RAST.CDS.300 or Klebsiella_oxytoca_JKo3__.RAST.CDS.5893) and unknown genes and Klebsiella_oxytoca_JKo3__.RAST.CDS.91 and unknown gene and Klebsiella_oxytoca_JKo3__.RAST.CDS.5015 and Klebsiella_oxytoca_JKo3__.RAST.CDS.5005 and unknown gene and Klebsiella_oxytoca_JKo3__.RAST.CDS.5797 and Klebsiella_oxytoca_JKo3__.RAST.CDS.2346 and Klebsiella_oxytoca_JKo3__.RAST.CDS.5799 and unknown gene and (Klebsiella_oxytoca_JKo3__.RAST.CDS.6126 or Klebsiella_oxytoca_JKo3__.RAST.CDS.967) and Klebsiella_oxytoca_JKo3__.RAST.CDS.4154 and unknown gene and Klebsiella_oxytoca_JKo3__.RAST.CDS.2181 and Klebsiella_oxytoca_JKo3__.RAST.CDS.5800 and Klebsiella_oxytoca_JKo3__.RAST.CDS.1584 | -
Protein biosynthesis | -> Protein biosynthesis | cytoplasm | - | Klebsiella_oxytoca_JKo3__.RAST.CDS.4469 and Klebsiella_oxytoca_JKo3__.RAST.CDS.5328 and Klebsiella_oxytoca_JKo3__.RAST.CDS.521 and Klebsiella_oxytoca_JKo3__.RAST.CDS.5243 and Klebsiella_oxytoca_JKo3__.RAST.CDS.5332 and Klebsiella_oxytoca_JKo3__.RAST.CDS.1379 and Klebsiella_oxytoca_JKo3__.RAST.CDS.5344 and Klebsiella_oxytoca_JKo3__.RAST.CDS.443 and Klebsiella_oxytoca_JKo3__.RAST.CDS.441 and Klebsiella_oxytoca_JKo3__.RAST.CDS.971 and Klebsiella_oxytoca_JKo3__.RAST.CDS.5331 and Klebsiella_oxytoca_JKo3__.RAST.CDS.5242 and Klebsiella_oxytoca_JKo3__.RAST.CDS.5323 and Klebsiella_oxytoca_JKo3__.RAST.CDS.5336 and Klebsiella_oxytoca_JKo3__.RAST.CDS.5318 and (Klebsiella_oxytoca_JKo3__.RAST.CDS.1407 or Klebsiella_oxytoca_JKo3__.RAST.CDS.4888) and Klebsiella_oxytoca_JKo3__.RAST.CDS.5048 and Klebsiella_oxytoca_JKo3__.RAST.CDS.3972 and (Klebsiella_oxytoca_JKo3__.RAST.CDS.610 or Klebsiella_oxytoca_JKo3__.RAST.CDS.5378) and Klebsiella_oxytoca_JKo3__.RAST.CDS.5314 and Klebsiella_oxytoca_JKo3__.RAST.CDS.1947 and Klebsiella_oxytoca_JKo3__.RAST.CDS.3414 and Klebsiella_oxytoca_JKo3__.RAST.CDS.213 and Klebsiella_oxytoca_JKo3__.RAST.CDS.444 and Klebsiella_oxytoca_JKo3__.RAST.CDS.5325 and Klebsiella_oxytoca_JKo3__.RAST.CDS.5212 and (Klebsiella_oxytoca_JKo3__.RAST.CDS.92 or Klebsiella_oxytoca_JKo3__.RAST.CDS.1306) and Klebsiella_oxytoca_JKo3__.RAST.CDS.5573 and Klebsiella_oxytoca_JKo3__.RAST.CDS.3415 and Klebsiella_oxytoca_JKo3__.RAST.CDS.4286 and Klebsiella_oxytoca_JKo3__.RAST.CDS.5333 and Klebsiella_oxytoca_JKo3__.RAST.CDS.5313 and unknown gene and Klebsiella_oxytoca_JKo3__.RAST.CDS.1586 and Klebsiella_oxytoca_JKo3__.RAST.CDS.4540 and Klebsiella_oxytoca_JKo3__.RAST.CDS.1906 and Klebsiella_oxytoca_JKo3__.RAST.CDS.212 and Klebsiella_oxytoca_JKo3__.RAST.CDS.5304 and Klebsiella_oxytoca_JKo3__.RAST.CDS.5329 and Klebsiella_oxytoca_JKo3__.RAST.CDS.5572 and Klebsiella_oxytoca_JKo3__.RAST.CDS.5194 and Klebsiella_oxytoca_JKo3__.RAST.CDS.3263 and unknown gene and Klebsiella_oxytoca_JKo3__.RAST.CDS.5322 and Klebsiella_oxytoca_JKo3__.RAST.CDS.5327 and Klebsiella_oxytoca_JKo3__.RAST.CDS.5645 and Klebsiella_oxytoca_JKo3__.RAST.CDS.5311 and Klebsiella_oxytoca_JKo3__.RAST.CDS.5326 and Klebsiella_oxytoca_JKo3__.RAST.CDS.5338 and Klebsiella_oxytoca_JKo3__.RAST.CDS.951 and Klebsiella_oxytoca_JKo3__.RAST.CDS.4466 and unknown gene and Klebsiella_oxytoca_JKo3__.RAST.CDS.3413 and Klebsiella_oxytoca_JKo3__.RAST.CDS.5324 and Klebsiella_oxytoca_JKo3__.RAST.CDS.5644 and Klebsiella_oxytoca_JKo3__.RAST.CDS.3620 and Klebsiella_oxytoca_JKo3__.RAST.CDS.5334 and Klebsiella_oxytoca_JKo3__.RAST.CDS.2171 and unknown gene and Klebsiella_oxytoca_JKo3__.RAST.CDS.3417 and (Klebsiella_oxytoca_JKo3__.RAST.CDS.1307 or Klebsiella_oxytoca_JKo3__.RAST.CDS.5316) and Klebsiella_oxytoca_JKo3__.RAST.CDS.3703 and Klebsiella_oxytoca_JKo3__.RAST.CDS.214 and Klebsiella_oxytoca_JKo3__.RAST.CDS.5315 and Klebsiella_oxytoca_JKo3__.RAST.CDS.5320 and Klebsiella_oxytoca_JKo3__.RAST.CDS.5337 and Klebsiella_oxytoca_JKo3__.RAST.CDS.770 and Klebsiella_oxytoca_JKo3__.RAST.CDS.5321 and Klebsiella_oxytoca_JKo3__.RAST.CDS.5330 and Klebsiella_oxytoca_JKo3__.RAST.CDS.3412 and Klebsiella_oxytoca_JKo3__.RAST.CDS.5335 and Klebsiella_oxytoca_JKo3__.RAST.CDS.5213 and unknown gene and Klebsiella_oxytoca_JKo3__.RAST.CDS.4386 and Klebsiella_oxytoca_JKo3__.RAST.CDS.5345 and unknown gene and Klebsiella_oxytoca_JKo3__.RAST.CDS.5319 | -
RNA transcription | -> RNA transcription | cytoplasm | - | Klebsiella_oxytoca_JKo3__.RAST.CDS.5050 and Klebsiella_oxytoca_JKo3__.RAST.CDS.5198 and unknown gene and Klebsiella_oxytoca_JKo3__.RAST.CDS.215 and Klebsiella_oxytoca_JKo3__.RAST.CDS.5035 and Klebsiella_oxytoca_JKo3__.RAST.CDS.5802 and Klebsiella_oxytoca_JKo3__.RAST.CDS.5312 and unknown gene and Klebsiella_oxytoca_JKo3__.RAST.CDS.4432 and unknown gene and Klebsiella_oxytoca_JKo3__.RAST.CDS.216 and unknown gene and Klebsiella_oxytoca_JKo3__.RAST.CDS.4467 | -
Boundary reactions, cytoplasm, leaves the system: 4-Hydroxy-benzyl alcohol; 5-deoxyribose; 5-Methylthio-D-ribose; Hydroquinone.
Boundary reactions, cytoplasm, both ways: 4,5-dihydroxy-2,3-pentanedione; Produced biomass.
Boundary reactions, extracellular, both ways: (S)-propane-1,2-diol; 1,5-Diaminopentane; meso-2,6-Diaminoheptanedioate; 2-Hydroxyphenylacetate; (3,4-dihydroxyphenyl)acetate; 3-Hydroxyphenylacetate; Malonate; L-cysteate(1-); Acetate; Acetaldehyde; N-acetyl-D-glucosamine; (R)-Acetoin; Adenosine; Adenosylcobalamin; 2-Oxoglutarate; D-alanine; L-alanine; L-alanyl-L-aspartate; L-alanyl-L-glutamine; L-alanyl-L-glutamate; L-alanylglycine; L-alanyl-L-histidine; L-alanyl-L-leucine; L-alanyl-L-threonine; Allantoin; L-arabinose; Arbutin; L-arginine; arsenite; arsenate; L-aspartate; R R 2 3 Butanediol; butanesulfonate; calcium(2+); Cob(I)alamin; Cob(II)alamin; Cadmium; cellobiose; L-cysteinylglycine; Choline; Citrate; Chloride; Carbon dioxide; Co2+; cytosine; Cu2+; Cytidine; 2-deoxyadenosine; Deoxycytidine; Deoxyguanosine; 2,3-dihydroxicinnamic acid; 3-(2,3-Dihydroxyphenyl)propanoate; Diacetyl; Deoxyinosine; 2-deoxy-D-ribose; Deoxyuridine; Ethanolamine; ethanesulfonate; Ethanol; Fe2+; Fe3+; Ferrichrome; Formate; D-Fructose; L-Fucose 1-phosphate; L-fucose; Fumarate; D-Glucose 6-phosphate; D-Galactose; D-Galactarate; D-Galactonate; galactitol; D-Galacturonate; D-Glucosamine; glycolaldehyde; D-glucose; D-gluconate; D-glucarate(2-); D-glucuronate; L-glutamine; L-glutamate; Glycine; Glycyl-L-asparagine; Glycyl-L-aspartate; glycine betaine; Glycerol; Glycerol 3-phosphate; Gly-Cys; Glycyl-L-glutamine; Glycyl-L-glutamate; Glycylleucine; Glycyl-L-methionine; Glycylphenylalanine; Glycylproline; Glycyl-L-tyrosine; Guanosine; proton; Hydrogen; Water; Hexadecanoate (n-C16:0); hexanesulfonate; Hg2+; L-histidine; Hypoxanthine; L-isoleucine; Indole; myo-inositol; Inosine; Isethionic acid; potassium; D-lactate; L-lactate; Lactose; L-leucine; L-lysine; L-malate; Maltose; Maltohexaose; maltotriose; D-Mannose; D-Mannose 6-phosphate; mannotriose (beta-1,4); Melibiose; D-Methionine; L-methionine; L-methionyl-L-alanine; L-methionine-R-sulfoxide; L-Methionine Sulfoxide; magnesium; Mn2+; D-Mannitol; 3-(n-Morpholino)Propanesulfonic Acid; methanesulfonate; Sodium; Ammonium; nickel; NMN; Nitrite; Nitrate; O2; octadecanoate (n-C18:0); Ornithine; oxalate(2-); phenylacetate; Lead; L-phenylalanine; Protoheme; hydrogenphosphate; (R)-Pantothenate; Diphosphate.
Boundary reactions, extracellular, both ways: Phenylpropanoate; L-proline; Putrescine; Raffinose; D-ribose; L-Rhamnose; Salicin; D-glucitol; D-serine; L-serine; Siroheme; sulfate; Spermidine; Stachyose; Succinate; Sucrose; sulfoacetate; Taurine; Thiamin; Thymidine; trimethylamine; Trehalose; L-tryptophan; thiosulfate(2-); tetradecanoate (n-C14:0); L-tyrosine; uracil; Urea; Uridine; L-valine; Xanthine; xanthosine; aldehydo-D-xylose; Zinc.